A KEGG organism pathway
Organism: Sphingobium indicum UT26S (Prokaryotes > Bacteria > Alphaproteobacteria > Sphingobium)
Derived from the reference map by orthology, which does not show that the pathway is active here.

Reactions:
2-Aminomuconate semialdehyde => 2-Aminomuconate. 2-Aminomuconate semialdehyde + NAD+ + H2O <=> 2-Aminomuconate + H+ + NADH (R03889, EC 1.2.1.32). Catalysed by aminomuconate-semialdehyde/2-hydroxymuconate-6-semialdehyde dehydrogenase: hpaE_xylG (SJA_C1-11860).
3-Hydroxyanthranilate => Cinnavalininate. 2 3-Hydroxyanthranilate + 4 Oxygen <=> Cinnavalininate + 2 Superoxide + 2 Hydrogen peroxide + 2 H+ (R02670, EC 1.11.1.21). Catalysed by catalase-peroxidase: katG (SJA_C2-05770).
Indole-3-acetaldehyde => Indole-3-acetate. Indole-3-acetaldehyde + NAD+ + H2O <=> Indole-3-acetate + NADH + H+ (R02678, EC 1.2.1.3). Catalysed by aldehyde dehydrogenase (NAD+): SJA_C1-18760.
3-Hydroxykynurenamine => 4,8-Dihydroxyquinoline. 3-Hydroxykynurenamine + Oxygen <=> 4,8-Dihydroxyquinoline + Ammonia + Hydrogen peroxide (R04907, EC 1.4.3.4). Catalysed by monoamine oxidase: SJA_C2-01830.
2-Oxoadipate => Glutaryl-CoA. 2-Oxoadipate + CoA + NAD+ <=> Glutaryl-CoA + CO2 + NADH + H+ (R01933, EC 1.2.1.-). Catalysed by dihydrolipoyl dehydrogenase: pdhD (SJA_C1-20620), pdhD (SJA_C1-24290); 2-oxoglutarate dehydrogenase E2 component (dihydrolipoamide succinyltransferase): sucB (SJA_C1-24310).
Crotonoyl-CoA => (S)-3-Hydroxybutanoyl-CoA. (S)-3-Hydroxybutanoyl-CoA <=> Crotonoyl-CoA + H2O (R03026, EC 4.2.1.17). Catalysed by enoyl-CoA hydratase: paaG (SJA_C1-20730); 3-hydroxyacyl-CoA dehydrogenase / enoyl-CoA hydratase / 3-hydroxybutyryl-CoA epimerase: fadB (SJA_C1-20800), fadB (SJA_C2-03960).
(S)-3-Hydroxybutanoyl-CoA => Acetoacetyl-CoA. (S)-3-Hydroxybutanoyl-CoA + NAD+ <=> Acetoacetyl-CoA + NADH + H+ (R01975, EC 1.1.1.35). Catalysed by 3-hydroxyacyl-CoA dehydrogenase / enoyl-CoA hydratase / 3-hydroxybutyryl-CoA epimerase: fadB.
Acetoacetyl-CoA => Acetyl-CoA. 2 Acetyl-CoA <=> CoA + Acetoacetyl-CoA (R00238, EC 2.3.1.16, 2.3.1.9). Catalysed by acetyl-CoA C-acetyltransferase: atoB (SJA_C1-01400), SJA_C1-02090, fadA (SJA_C1-03950), fadA (SJA_C1-13700), SJA_C1-13810, atoB (SJA_C1-14090), atoB (SJA_C1-16980), fadA (SJA_C1-20790), atoB (SJA_C2-03370), fadA (SJA_C2-03860), fadA (SJA_C2-03970), linJ (SJA_C2-05190), atoB (SJA_C2-05830).
5-Hydroxykynurenamine => 4,6-Dihydroxyquinoline. 5-Hydroxykynurenamine + H2O + Oxygen <=> 4,6-Dihydroxyquinoline + Ammonia + Hydrogen peroxide + H2O (R04908, EC 1.4.3.4). Catalysed by monoamine oxidase: SJA_C2-01830.
Serotonin => 5-Hydroxyindoleacetaldehyde. Serotonin + H2O + Oxygen <=> 5-Hydroxyindoleacetaldehyde + Ammonia + Hydrogen peroxide (R02908, EC 1.4.3.4). Catalysed by monoamine oxidase: SJA_C2-01830.
5-Hydroxyindoleacetaldehyde => 5-Hydroxyindoleacetate. 5-Hydroxyindoleacetaldehyde + NAD+ + H2O <=> 5-Hydroxyindoleacetate + H+ + NADH (R04903, EC 1.2.1.3). Catalysed by aldehyde dehydrogenase (NAD+): SJA_C1-18760.
Tryptamine => Indole-3-acetaldehyde. Tryptamine + H2O + Oxygen <=> Indole-3-acetaldehyde + Ammonia + Hydrogen peroxide (R02173, EC 1.4.3.4). Catalysed by monoamine oxidase: SJA_C2-01830.

The pathway described above: Tryptophan metabolism - Sphingobium indicum UT26S
KEGG pathway sjp00380
Class: Metabolism > Amino acid metabolism
